S-adenosylmethioninamine biosynthesis in Salmo trutta

Class: Amine and polyamine biosynthesis. Proteins placed by automatic annotation (unreviewed entries).

Sub-pathway: S-adenosylmethioninamine from S-adenosyl-L-methionine
Step 1 of 1: adenosylmethionine decarboxylase (EC 4.1.1.50). Genes: AMD1 (A0A674C158)
  S-adenosyl-L-methionine + H(+) = S-adenosyl 3-(methylsulfanyl)propylamine + CO2 [RHEA:15981]
